EMBL GEMs Tropicibacter litoreus R37 CECT 7639: 4 hydroxyphenylacetate catabolism
Organism: Tropicibacter litoreus R37 CECT 7639
8 reactions and 7 genes.
The model file names no subsystems; reactions are grouped by the subsystem or pathway that their identifiers have in BiGG, VMH, KEGG or MetaCyc, so a group may be only a fragment of its pathway.

reaction | equation | compartment | EC | gene rule | PMID
4HOXPACMOF: 4 hydroxyphenylacetate 3 monooxygenase FADH2 | FADH2 + O2 + 4-Hydroxyphenylacetate => FAD + H2O + 3-4-Dihydroxyphenylacetate | cytosol | 1.14.14.9 | WP_085797718.1 | -
DHPDO: 3 4 dihydroxyphenylacetate 2 3 dioxygenase | O2 + 3-4-Dihydroxyphenylacetate => H+ + 2-Hydroxy-5-carboxymethylmuconate-Semialdehyde | cytosol | 1.13.11.15 | WP_085797985.1 | -
CMCMSAD: 4 carboxy 2 hydroxymuconate 6 semialdehyde dehydrogenase | H2O + NAD+ + 2-Hydroxy-5-carboxymethylmuconate-Semialdehyde => 2 H+ + NADH + 5-Carboxymethyl-2-hydroxymuconate | cytosol | 1.2.1.60 | WP_085797984.1 | -
CMHMI: 5 carboxymethyl 2 hydroxymuconate delta isomerase | 5-Carboxymethyl-2-hydroxymuconate => 5-Carboxy-2-oxohept-3-enedioate | cytosol | 5.3.3.10 | - | -
OPTCCL: 5 carboxy 2 oxohept 3 enedioate decarboxylation | H+ + 5-Carboxy-2-oxohept-3-enedioate => CO2 + 2-Hydroxyhepta-2-4-dienedioate | cytosol | - | WP_085794891.1 or WP_085796323.1 | -
2HH24DDH: 2hh24dd hydratase | H2O + 2-Hydroxyhepta-2-4-dienedioate => 4-Hydroxy-2-ketopimelate | cytosol | - | WP_085797988.1 | -
4H2KPILY: 4h2kpi Lyase | 4-Hydroxy-2-ketopimelate => Pyruvate + Succinic semialdehyde | cytosol | 4.1.2.52 | WP_085797989.1 | -
HPA3MO: 4 hydroxyphenylacetate 3 monooxygenase nadh | H+ + NADH + O2 + 4-Hydroxyphenylacetate => H2O + NAD+ + 3-4-Dihydroxyphenylacetate | cytosol | 1.14.14.9 | WP_085797718.1 | -